Protein neddylation in Cavia porcellus

Class: Protein modification. Proteins placed by automatic annotation (unreviewed entries).

Other members. Genes: Uba3 (A0A286XV72)
